Pathway: Streptomycin biosynthesis - Hyphobacterium sp. CCMP332
KEGG pathway hyt00521
Organism: Hyphobacterium sp. CCMP332 (Prokaryotes > Bacteria > Alphaproteobacteria > Hyphobacterium)
Projected from a reference pathway through KEGG orthologs, so not all of it need apply to this organism.
Class: Metabolism > Biosynthesis of other secondary metabolites

## dTDP-L-Rha biosynthesis, Glc-1P => dTDP-L-Rha (module M00793, complete in this genome)
1) D-Glucose 1-phosphate => dTDP-glucose. dTTP + D-Glucose 1-phosphate <=> Diphosphate + dTDP-glucose (R02328, EC 2.7.7.24). Catalysed by glucose-1-phosphate thymidylyltransferase: rfbA (HXX25_08765).
2) dTDP-glucose => dTDP-4-oxo-6-deoxy-D-glucose. dTDP-glucose <=> dTDP-4-oxo-6-deoxy-D-glucose + H2O (R06513, EC 4.2.1.46). Catalysed by dTDP-glucose 4,6-dehydratase: rfbB (HXX25_08770).
3) dTDP-4-oxo-6-deoxy-D-glucose <=> dTDP-4-dehydro-beta-L-rhamnose (R06514, EC 5.1.3.13). Catalysed by dTDP-4-dehydrorhamnose 3,5-epimerase: rfbC (HXX25_09780).
4) dTDP-4-dehydro-beta-L-rhamnose => dTDP-L-rhamnose. dTDP-L-rhamnose + NADP+ <=> dTDP-4-dehydro-beta-L-rhamnose + NADPH + H+ (R02777, EC 1.1.1.133). Catalysed by dTDP-4-dehydrorhamnose reductase: rfbD (HXX25_09775).

## Further reactions
* D-Glucose 1-phosphate <=> D-Glucose 6-phosphate (R08639, EC 5.4.2.2). Catalysed by phosphomannomutase / phosphoglucomutase: HXX25_00070.
* 1D-myo-Inositol 3-phosphate => myo-Inositol. 1D-myo-Inositol 3-phosphate + H2O <=> myo-Inositol + Orthophosphate (R01187, EC 3.1.3.25). Catalysed by myo-inositol-1(or 4)-monophosphatase: HXX25_09700.
* D-Glucose => D-Glucose 6-phosphate. ATP + D-Glucose <=> ADP + D-Glucose 6-phosphate (R00299, EC 2.7.1.2). Catalysed by glucokinase: glk (HXX25_10190).

## Modules complete in this genome
* dTDP-L-Rha biosynthesis, Glc-1P => dTDP-L-Rha (M00793)
